CDP-diacylglycerol biosynthesis in Cronobacter turicensis z3032

Class: Phospholipid metabolism. Proteins placed by automatic annotation (unreviewed entries).

Sub-pathway: CDP-diacylglycerol from sn-glycerol 3-phosphate
Step 1 of 3: glycerol-3-phosphate 1-O-acyltransferase (EC 2.3.1.15). Genes: plsB (Ctu_37740, C9Y1G3)
  sn-glycerol 3-phosphate + an acyl-CoA = a 1-acyl-sn-glycero-3-phosphate + CoA [RHEA:15325]
Step 2 of 3: 1-acylglycerol-3-phosphate O-acyltransferase (EC 2.3.1.51). Genes: plsC (Ctu_34940, C9Y0A0)
  a 1-acyl-sn-glycero-3-phosphate + an acyl-CoA = a 1,2-diacyl-sn-glycero-3-phosphate + CoA [RHEA:19709]
Step 3 of 3: phosphatidate cytidylyltransferase (EC 2.7.7.41). Genes: cdsA (Ctu_08030, C9XWA8)
  a 1,2-diacyl-sn-glycero-3-phosphate + CTP + H(+) = a CDP-1,2-diacyl-sn-glycerol + diphosphate [RHEA:16229]
